D-glycero-D-manno-heptose 7-phosphate biosynthesis in Roseateles depolymerans

Class: Carbohydrate biosynthesis. Proteins placed by automatic annotation (unreviewed entries).

Sub-pathway: D-glycero-alpha-D-manno-heptose 7-phosphate and D-glycero-beta-D-manno-heptose 7-phosphate from sedoheptulose 7-phosphate
Step 1 of 1: D-sedoheptulose-7-phosphate isomerase (EC 5.3.1.28). Genes: gmhA (RD2015_721, A0A0U2TYI7), gmhA (RD2015_2041, A0A0U3E063)
  2 D-sedoheptulose 7-phosphate = D-glycero-alpha-D-manno-heptose 7-phosphate + D-glycero-beta-D-manno-heptose 7-phosphate [RHEA:27489]
